Pathway: Galactose metabolism - Pseudoxanthomonas winnipegensis
KEGG pathway pwi00052
Organism: Pseudoxanthomonas winnipegensis (Prokaryotes > Bacteria > other Gammaproteobacteria > Pseudoxanthomonas)
Projected from a reference pathway through KEGG orthologs, so not all of it need apply to this organism.
Class: Metabolism > Carbohydrate metabolism

Galactonate degradation, De Ley-Doudoroff pathway, galactonate => glycerate-3P (module M00552, complete in this genome):
1) D-Galactonate => 2-Dehydro-3-deoxy-D-galactonate. D-Galactonate <=> 2-Dehydro-3-deoxy-D-galactonate + H2O (R03033, EC 4.2.1.6). Catalysed by galactonate dehydratase: dgoD (MWN52_06710).
2) 2-Dehydro-3-deoxy-D-galactonate => 2-Dehydro-3-deoxy-6-phospho-D-galactonate. ATP + 2-Dehydro-3-deoxy-D-galactonate <=> ADP + 2-Dehydro-3-deoxy-6-phospho-D-galactonate (R03387, EC 2.7.1.58). Catalysed by 2-dehydro-3-deoxygalactonokinase: MWN52_06700.
3) 2-Dehydro-3-deoxy-6-phospho-D-galactonate => D-Glyceraldehyde 3-phosphate. 2-Dehydro-3-deoxy-6-phospho-D-galactonate <=> Pyruvate + D-Glyceraldehyde 3-phosphate (R01064, EC 4.1.2.21). Catalysed by 2-dehydro-3-deoxyphosphogalactonate aldolase: MWN52_06715.
4) D-Glyceraldehyde 3-phosphate => 3-Phospho-D-glyceroyl phosphate. D-Glyceraldehyde 3-phosphate + Orthophosphate + NAD+ <=> 3-Phospho-D-glyceroyl phosphate + NADH + H+ (R01061, EC 1.2.1.12). Catalysed by glyceraldehyde 3-phosphate dehydrogenase (phosphorylating): gap (MWN52_06760).
5) 3-Phospho-D-glyceroyl phosphate => 3-Phospho-D-glycerate. ATP + 3-Phospho-D-glycerate <=> ADP + 3-Phospho-D-glyceroyl phosphate (R01512, EC 2.7.2.3). Catalysed by phosphoglycerate kinase: MWN52_06770.

Galactose degradation, Leloir pathway, galactose => alpha-D-glucose-1P (module M00632, partly present):
1) D-Galactose <=> alpha-D-Galactose (R10619, EC 5.1.3.3). Catalysed by aldose 1-epimerase: MWN52_02145.
2) alpha-D-Galactose => alpha-D-Galactose 1-phosphate. Reaction R01092. No gene is listed for this step.
3) alpha-D-Galactose 1-phosphate + UDP-glucose <=> UDP-alpha-D-galactose + D-Glucose 1-phosphate. Reaction R00955. No gene is listed for this step.
4) UDP-alpha-D-galactose <=> UDP-glucose. UDP-glucose <=> UDP-alpha-D-galactose (R00291, EC 5.1.3.2). Catalysed by UDP-glucose 4-epimerase: galE (MWN52_01300).

Further reactions:
  D-Tagatose 6-phosphate <=> D-Tagatose 1,6-bisphosphate. D-Tagatose 6-phosphate + ATP <=> D-Tagatose 1,6-bisphosphate + ADP (R03236, EC 2.7.1.11). Catalysed by ATP-dependent phosphofructokinase / diphosphate-dependent phosphofructokinase: MWN52_14770.
  D-Tagatose 1,6-bisphosphate <=> Glycerone phosphate + D-Glyceraldehyde 3-phosphate (R01069, EC 4.1.2.40). Catalysed by D-tagatose-1,6-bisphosphate aldolase subunit GatZ/KbaZ: MWN52_04735.
  Lactose => alpha-D-Glucose + D-Galactose. Lactose + H2O <=> alpha-D-Glucose + D-Galactose (R01678, EC 3.2.1.23). Catalysed by beta-galactosidase: MWN52_06740.
  alpha-D-Glucose <=> alpha-D-Glucose 6-phosphate. ATP + alpha-D-Glucose <=> ADP + alpha-D-Glucose 6-phosphate (R01786, EC 2.7.1.2). Catalysed by glucokinase: glk (MWN52_11385), MWN52_12070, MWN52_17480, MWN52_01725.
  Galactan => D-Galactose. Galactan + H2O <=> D-Galactose + Galactan (R01105, EC 3.2.1.23). Catalysed by beta-galactosidase: MWN52_06740.
  alpha-D-Galactosyl-(1->3)-1D-myo-inositol <=> D-Galactose + myo-Inositol. alpha-D-Galactosyl-(1->3)-1D-myo-inositol + H2O <=> myo-Inositol + D-Galactose (R01194, EC 3.2.1.22). Catalysed by alpha-galactosidase: MWN52_04720.
  Raffinose => Sucrose. Raffinose + H2O <=> D-Galactose + Sucrose (R01103, EC 3.2.1.22). Catalysed by alpha-galactosidase: MWN52_04720.
  Sucrose => D-Glucose + D-Fructose. Sucrose + H2O <=> D-Fructose + D-Glucose (R00801, EC 3.2.1.20). Catalysed by alpha-glucosidase: MWN52_11800, MWN52_01470.
  Melibiose => D-Galactose + D-Glucose. Melibiose + H2O <=> D-Galactose + D-Glucose (R01101, EC 3.2.1.22). Catalysed by alpha-galactosidase: MWN52_04720.
  Stachyose => D-Galactose + Raffinose. Stachyose + H2O <=> Raffinose + D-Galactose (R03634, EC 3.2.1.22). Catalysed by alpha-galactosidase: MWN52_04720.
  D-Gal alpha 1->6D-Gal alpha 1->6D-Glucose => Melibiose + D-Galactose. D-Gal alpha 1->6D-Gal alpha 1->6D-Glucose + H2O <=> D-Galactose + Melibiose (R05549, EC 3.2.1.22). Catalysed by alpha-galactosidase: MWN52_04720.
  D-Glucose 1-phosphate <=> UDP-glucose. UTP + D-Glucose 1-phosphate <=> Diphosphate + UDP-glucose (R00289, EC 2.7.7.9). Catalysed by UTP--glucose-1-phosphate uridylyltransferase: galU (MWN52_09140).
  D-Glucose 1-phosphate <=> alpha-D-Glucose 6-phosphate (R00959, EC 5.4.2.2). Catalysed by phosphomannomutase / phosphoglucomutase: MWN52_02885, MWN52_17105.
  3-beta-D-Galactosyl-sn-glycerol <=> Glycerol + D-Galactose. 3-beta-D-Galactosyl-sn-glycerol + H2O <=> D-Galactose + Glycerol (R01104, EC 3.2.1.22). Catalysed by alpha-galactosidase: MWN52_04720.
  Epimelibiose <=> D-Mannose + D-Galactose. Epimelibiose + H2O <=> D-Mannose + D-Galactose (R01329, EC 3.2.1.22). Catalysed by alpha-galactosidase: MWN52_04720.
  Melibiitol <=> D-Sorbitol + D-Galactose. Melibiitol + H2O <=> D-Sorbitol + D-Galactose (R02926, EC 3.2.1.22). Catalysed by alpha-galactosidase: MWN52_04720.
  D-Galactosamine 6-phosphate => D-Tagatose 6-phosphate. D-Galactosamine 6-phosphate + H2O <=> D-Tagatose 6-phosphate + Ammonia (R08365, EC 3.5.99.-). Catalysed by D-galactosamine 6-phosphate deaminase/isomerase: MWN52_04730, MWN52_01475.

Modules complete in this genome:
  Galactonate degradation, De Ley-Doudoroff pathway, galactonate => glycerate-3P (M00552)
